Organism: Lolium perenne
Source: MapMan bin assignment (PLAZA 5.0)

Genes assigned to this bin (1):
- V3.Lp_chr3_0G24998

MapMan bin: Protein biosynthesis > mRNA quality control > Exon Junction complex (EJC) > peripheral components > component RNPS1
Identifier: 17.3.1.2.1
Parent bin: Protein biosynthesis > mRNA quality control > Exon Junction complex (EJC) > peripheral components
